L-arginine biosynthesis in Moellerella wisconsensis ATCC 35017

Class: Amino-acid biosynthesis. Proteins placed by automatic annotation (unreviewed entries).

Sub-pathway: L-ornithine from N(2)-acetyl-L-ornithine (linear)
Step 1 of 1: acetylornithine deacetylase (EC 3.5.1.16). Genes: argE (M992_0515, A0A0N1KI54)
  N(2)-acetyl-L-ornithine + H2O = L-ornithine + acetate [RHEA:15941]

Sub-pathway: N(2)-acetyl-L-ornithine from L-glutamate
Step 1 of 4: amino-acid N-acetyltransferase (EC 2.3.1.1). Genes: argA (M992_0079, A0A0N0IC17)
  L-glutamate + acetyl-CoA = N-acetyl-L-glutamate + CoA + H(+) [RHEA:24292]
Step 2 of 4: acetylglutamate kinase (EC 2.7.2.8). Genes: argB (M992_0513, A0A0N1KJI9)
  N-acetyl-L-glutamate + ATP = N-acetyl-L-glutamyl 5-phosphate + ADP [RHEA:14629]
Step 3 of 4: N-acetyl-gamma-glutamyl-phosphate reductase (EC 1.2.1.38). Genes: argC (M992_0514, A0A0N0ZB47)
  N-acetyl-L-glutamate 5-semialdehyde + phosphate + NADP(+) = N-acetyl-L-glutamyl 5-phosphate + NADPH + H(+) [RHEA:21588]
Step 4 of 4: acetylornithine transaminase (EC 2.6.1.11); succinyldiaminopimelate transaminase (EC 2.6.1.17). Genes: argD (M992_0804, A0A0N0IBG1)
  N(2)-acetyl-L-ornithine + 2-oxoglutarate = N-acetyl-L-glutamate 5-semialdehyde + L-glutamate [RHEA:18049]
  N-succinyl-(2S,6S)-2,6-diaminopimelate + 2-oxoglutarate = (S)-2-succinylamino-6-oxoheptanedioate + L-glutamate [RHEA:11960]

Sub-pathway: carbamoyl phosphate from bicarbonate
Step 1 of 1: carbamoyl-phosphate synthase (glutamine-hydrolyzing) (EC 6.3.5.5). Genes: carA (M992_1054, A0A0N0IAZ5)
  hydrogencarbonate + L-glutamine + 2 ATP + H2O = carbamoyl phosphate + L-glutamate + 2 ADP + phosphate + 2 H(+) [RHEA:18633]
  L-glutamine + H2O = L-glutamate + NH4(+) [RHEA:15889]
Step 1 of 1: carbamoyl-phosphate synthase (glutamine-hydrolyzing) (EC 6.3.5.5); carbamoyl-phosphate synthase (ammonia) (EC 6.3.4.16). Genes: carB (M992_1055, A0A0N0Z9D6)
  hydrogencarbonate + L-glutamine + 2 ATP + H2O = carbamoyl phosphate + L-glutamate + 2 ADP + phosphate + 2 H(+) [RHEA:18633]
  hydrogencarbonate + NH4(+) + 2 ATP = carbamoyl phosphate + 2 ADP + phosphate + 2 H(+) [RHEA:18029]

Sub-pathway: L-arginine from L-ornithine and carbamoyl phosphate
Step 2 of 3: argininosuccinate synthase (EC 6.3.4.5). Genes: argG (M992_0512, A0A0N0Z9L5)
  L-citrulline + L-aspartate + ATP = 2-(N(omega)-L-arginino)succinate + AMP + diphosphate + H(+) [RHEA:10932]
Step 3 of 3: argininosuccinate lyase (EC 4.3.2.1). Genes: argH (M992_0511, A0A0N0Z9X6)
  2-(N(omega)-L-arginino)succinate = fumarate + L-arginine [RHEA:24020]

Not placed at a step:
Other members. Genes: argR (M992_0357, A0A0N0ZA18)
